A KEGG organism pathway
Organism: Salinirubellus salinus (Prokaryotes > Archaea > Methanobacteriota > Salinirubellus)
Projected from a reference pathway through KEGG orthologs, so not all of it need apply to this organism.

Reactions
alpha-Aminopropiononitrile => Alanine. alpha-Aminopropiononitrile + 2 H2O <=> Alanine + Ammonia (R03542, EC 3.5.5.1). Catalysed by nitrilase: N0B31_04295.
gamma-Amino-gamma-cyanobutanoate => Glutamate. gamma-Amino-gamma-cyanobutanoate + 2 H2O <=> Glutamate + Ammonia (R01887, EC 3.5.5.1). Catalysed by nitrilase: N0B31_04295.
L-Asparagine => L-Aspartate. L-Asparagine + H2O <=> L-Aspartate + Ammonia (R00485, EC 3.5.1.1). Catalysed by L-asparaginase / beta-aspartyl-peptidase: N0B31_05025.
3-Cyano-L-alanine => gamma-Glutamyl-beta-cyanoalanine. 3-Cyano-L-alanine + L-Glutamate <=> gamma-Glutamyl-beta-cyanoalanine + H2O (R03970, EC 2.3.2.2). Catalysed by gamma-glutamyltranspeptidase / glutathione hydrolase: ggt (N0B31_15695), N0B31_20375.
3-Aminopropiononitrile => gamma-Glutamyl-beta-aminopropiononitrile. 3-Aminopropiononitrile + L-Glutamate <=> gamma-Glutamyl-beta-aminopropiononitrile + H2O (R03971, EC 2.3.2.2). Catalysed by gamma-glutamyltranspeptidase / glutathione hydrolase: ggt, N0B31_20375.
Glycine <=> L-Serine. 5,10-Methylenetetrahydrofolate + Glycine + H2O <=> Tetrahydrofolate + L-Serine (R00945, EC 2.1.2.1). Catalysed by glycine hydroxymethyltransferase: N0B31_07480.

This pathway is Cyanoamino acid metabolism - Salinirubellus salinus.
KEGG pathway ssai00460
Class: Metabolism > Metabolism of other amino acids
